A6I1F0
Organism: Rattus norvegicus (translated from human by orthology)
Evidence: text mining, prediction, high-throughput screens or automatic expansion of pathway diagrams; not curated as such by hand
Identifier: A6I1F0

Text-mined or predicted regulation:
Prdm1 induces transcription of A6I1F0 [ExTRI, ReMap, DoRothEA confidence D; PMID 23054396]
Transcription factors without a cited paper, each regulates transcription of A6I1F0: A0A8I5ZMQ8, Esr1, Foxa1, Gata2, Gata3, Tfap2c [PAZAR, DoRothEA confidence D]; A6JXS1, Relb [ReMap, DoRothEA confidence D]; Ep300 [ENCODE-proximal]